Entner-Doudoroff pathway in Burkholderia puraquae

Class: Carbohydrate metabolism. Proteins placed by automatic annotation (unreviewed entries).

Member: phosphogluconate dehydratase (EC 4.2.1.12). Genes: edd (B7G54_29305, A0A1X1P9C9)
  6-phospho-D-gluconate = 2-dehydro-3-deoxy-6-phospho-D-gluconate + H2O [RHEA:17277]
